Butanoate metabolism - Moraxella veridica
KEGG pathway mvf00650
Organism: Moraxella veridica (Prokaryotes > Bacteria > other Gammaproteobacteria > Moraxella)
Genes are placed on KEGG's reference pathway by orthology. The organism may not use every step.
Only part of this genome's gene assignments is listed here.
Class: Metabolism > Carbohydrate metabolism

Reactions:
4-Aminobutanoate <=> Succinate semialdehyde. 4-Aminobutanoate + 2-Oxoglutarate <=> Succinate semialdehyde + L-Glutamate (R01648, EC 2.6.1.19). Catalysed by 4-aminobutyrate aminotransferase / (S)-3-amino-2-methylpropionate transaminase / 5-aminovalerate transaminase: gabT (ACE1C5_03890).
Succinate <=> Fumarate. Quinone + Succinate <=> Hydroquinone + Fumarate (R02164, EC 1.3.5.1). Catalysed by succinate dehydrogenase flavoprotein subunit: sdhA (ACE1C5_00005); succinate dehydrogenase cytochrome b subunit: sdhC (ACE1C5_10360); succinate dehydrogenase membrane anchor subunit: sdhD (ACE1C5_10365).
Pyruvate => (S)-2-Acetolactate. (S)-2-Acetolactate + CO2 <=> 2 Pyruvate (R00226, EC 2.2.1.6). Catalysed by acetolactate synthase I/II/III large subunit: ACE1C5_08090; acetolactate synthase I/III small subunit: ilvN (ACE1C5_08085).
Crotonoyl-CoA <=> (S)-3-Hydroxybutanoyl-CoA. (S)-3-Hydroxybutanoyl-CoA <=> Crotonoyl-CoA + H2O (R03026, EC 4.2.1.17). Catalysed by 3-hydroxyacyl-CoA dehydrogenase / enoyl-CoA hydratase / 3-hydroxybutyryl-CoA epimerase / enoyl-CoA isomerase: fadB (ACE1C5_00090).
(S)-3-Hydroxybutanoyl-CoA <=> Acetoacetyl-CoA. (S)-3-Hydroxybutanoyl-CoA + NAD+ <=> Acetoacetyl-CoA + NADH + H+ (R01975, EC 1.1.1.35). Catalysed by 3-hydroxyacyl-CoA dehydrogenase / enoyl-CoA hydratase / 3-hydroxybutyryl-CoA epimerase / enoyl-CoA isomerase: fadB.
(S)-3-Hydroxybutanoyl-CoA <=> (R)-3-Hydroxybutanoyl-CoA (R03276, EC 5.1.2.3). Catalysed by 3-hydroxyacyl-CoA dehydrogenase / enoyl-CoA hydratase / 3-hydroxybutyryl-CoA epimerase / enoyl-CoA isomerase: fadB.
